A KEGG organism pathway
Organism: Thalassolituus oleivorans MIL-1 (Prokaryotes > Bacteria > other Gammaproteobacteria > Thalassolituus)
The steps and any description are KEGG's general ones. This genome's genes are matched to them by orthology.

## Genes
* TOL_1025: recJ gene product [K07462; EC 3.1.-.-]
* TOL_3056: single-strand DNA-binding protein [K03111]
* recF (TOL_0003): DNA replication and repair protein RecF [K03629]
* TOL_0923: hypothetical protein [K03584]
* TOL_1587: hypothetical protein [K06187]
* TOL_0438: recA protein [K03553]
* TOL_0083: DNA polymerase I [K02335; EC 2.7.7.7]
* TOL_2145: Holliday junction DNA helicase motor protein [K03550]
* TOL_2144: ruvB gene product [K03551; EC 5.6.2.4]
* TOL_2146: crossover junction endodeoxyribonuclease RuvC [K01159; EC 3.1.21.10]
* TOL_0170: ATP-dependent DNA helicase RecG [K03655; EC 5.6.2.4]
* TOL_1472: exodeoxyribonuclease V beta chain [K03582; EC 3.1.11.5]
* TOL_1471: hypothetical protein [K03583; EC 3.1.11.5]
* TOL_1473: Exodeoxyribonuclease V, alpha subunit [K03581; EC 3.1.11.5]
* TOL_0743: DNA polymerase III, alpha subunit [K02337; EC 2.7.7.7]
* TOL_0002: DNA polymerase III subunit beta [K02338; EC 2.7.7.7]
* TOL_1585: DNA polymerase III subunits gamma and tau [K02343; EC 2.7.7.7]
* TOL_0679: holA gene product [K02340; EC 2.7.7.7]
* TOL_1653: hypothetical protein [K02341; EC 2.7.7.7]
* TOL_1098: DNA polymerase III subunit epsilon [K02342; EC 2.7.7.7]
* TOL_1842: DNA polymerase III, epsilon subunit [K02342; EC 2.7.7.7]
* TOL_1345: holC gene product [K02339; EC 2.7.7.7]
* TOL_3210: primosome assembly protein PriA [K04066; EC 5.6.2.4]

The pathway described above: Homologous recombination - Thalassolituus oleivorans MIL-1
KEGG pathway tol03440
Class: Genetic Information Processing > Replication and repair

Homologous recombination (HR) is essential for the accurate repair of DNA double-strand breaks (DSBs), potentially lethal lesions. HR takes place in the late S-G2 phase of the cell cycle and involves the generation of a single-stranded region of DNA, followed by strand invasion, formation of a Holliday junction, DNA synthesis using the intact strand as a template, branch migration and resolution. It is investigated that RecA/Rad51 family proteins play a central role. The breast cancer susceptibility protein Brca2 and the RecQ helicase BLM (Bloom syndrome mutated) are tumor suppressors that maintain genome integrity, at least in part, through HR.
